Glycine, serine and threonine metabolism - Pseudobutyrivibrio xylanivorans
KEGG pathway pxv00260
Organism: Pseudobutyrivibrio xylanivorans (Prokaryotes > Bacteria > Clostridia > Pseudobutyrivibrio)
Derived from the reference map by orthology, which does not show that the pathway is active here.
Class: Metabolism > Amino acid metabolism

Threonine biosynthesis, aspartate => homoserine => threonine (module M00018, complete in this genome):
1) L-Aspartate => 4-Phospho-L-aspartate. ATP + L-Aspartate <=> ADP + 4-Phospho-L-aspartate (R00480, EC 2.7.2.4). Catalysed by aspartate kinase: FXF36_01910.
2) 4-Phospho-L-aspartate => L-Aspartate 4-semialdehyde. L-Aspartate 4-semialdehyde + Orthophosphate + NADP+ <=> 4-Phospho-L-aspartate + NADPH + H+ (R02291, EC 1.2.1.11). Catalysed by aspartate-semialdehyde dehydrogenase: asd (FXF36_13210).
3) L-Aspartate 4-semialdehyde <=> L-Homoserine. L-Homoserine + NAD+ <=> L-Aspartate 4-semialdehyde + NADH + H+ (R01773, EC 1.1.1.3). Catalysed by homoserine dehydrogenase: FXF36_07545. Alternatively: L-Homoserine + NADP+ <=> L-Aspartate 4-semialdehyde + NADPH + H+ (R01775, EC 1.1.1.3). Catalysed by homoserine dehydrogenase: FXF36_07545.
4) L-Homoserine => O-Phospho-L-homoserine. ATP + L-Homoserine <=> ADP + O-Phospho-L-homoserine (R01771, EC 2.7.1.39). Catalysed by phosphoserine / homoserine phosphotransferase: thrH (FXF36_07540).
5) O-Phospho-L-homoserine => L-Threonine. O-Phospho-L-homoserine + H2O <=> L-Threonine + Orthophosphate (R01466, EC 4.2.3.1). Catalysed by threonine synthase: FXF36_14385.

Serine biosynthesis, glycerate-3P => serine (module M00020, complete in this genome):
1) 3-Phospho-D-glycerate <=> 3-Phosphonooxypyruvate. 3-Phospho-D-glycerate + NAD+ <=> 3-Phosphonooxypyruvate + NADH + H+ (R01513, EC 1.1.1.95). Catalysed by D-3-phosphoglycerate dehydrogenase / 2-oxoglutarate reductase: FXF36_01480.
2) 3-Phosphonooxypyruvate <=> O-Phospho-L-serine. O-Phospho-L-serine + 2-Oxoglutarate <=> 3-Phosphonooxypyruvate + L-Glutamate (R04173, EC 2.6.1.52). Catalysed by phosphoserine aminotransferase: serC (FXF36_01485).
3) O-Phospho-L-serine => L-Serine. O-Phospho-L-serine + H2O <=> L-Serine + Orthophosphate (R00582, EC 3.1.3.3). Catalysed by phosphoserine / homoserine phosphotransferase: thrH.

Further reactions:
* Glycine <=> L-Serine. 5,10-Methylenetetrahydrofolate + Glycine + H2O <=> Tetrahydrofolate + L-Serine (R00945, EC 2.1.2.1). Catalysed by glycine hydroxymethyltransferase: FXF36_05570.
* L-Serine => Pyruvate. L-Serine <=> Pyruvate + Ammonia (R00220, EC 4.3.1.17, 4.3.1.19). Catalysed by L-serine dehydratase: sdaAB (FXF36_06845), sdaAA (FXF36_06850); threonine dehydratase: FXF36_11980.
* L-Threonine <=> Glycine. L-Threonine <=> Glycine + Acetaldehyde (R00751, EC 4.1.2.48). Catalysed by threonine aldolase: FXF36_07440.
* Glycine <=> L-Allothreonine. L-Allothreonine <=> Glycine + Acetaldehyde (R06171, EC 4.1.2.48). Catalysed by threonine aldolase: FXF36_07440.
* L-Threonine => 2-Oxobutanoate. L-Threonine <=> 2-Oxobutanoate + Ammonia (R00996, EC 4.3.1.19). Catalysed by threonine dehydratase: FXF36_11980.
* L-Serine => Phosphatidylserine. CDP-diacylglycerol + L-Serine <=> CMP + Phosphatidylserine (R01800, EC 2.7.8.8). Catalysed by CDP-diacylglycerol---serine O-phosphatidyltransferase: FXF36_03980.
* L-Serine => L-Tryptophan. L-Serine + Indoleglycerol phosphate <=> L-Tryptophan + D-Glyceraldehyde 3-phosphate + H2O (R02722, EC 4.2.1.20). Catalysed by tryptophan synthase alpha chain: FXF36_14050; tryptophan synthase beta chain: trpB (FXF36_14055).
* D-Glycerate => 2-Phospho-D-glycerate. D-Glycerate + ATP <=> 2-Phospho-D-glycerate + ADP (R08572, EC 2.7.1.165). Catalysed by glycerate 2-kinase: FXF36_15730.
* 2-Phospho-D-glycerate <=> 3-Phospho-D-glycerate (R01518, EC 5.4.2.12). Catalysed by 2,3-bisphosphoglycerate-independent phosphoglycerate mutase: FXF36_13845.

Modules complete in this genome:
* Serine biosynthesis, glycerate-3P => serine (M00020)
* Threonine biosynthesis, aspartate => homoserine => threonine (M00018)
